# Vancomycin resistance - Methylocystis sp. MJC1
KEGG pathway memc01502
Organism: Methylocystis sp. MJC1 (Prokaryotes > Bacteria > Alphaproteobacteria > Methylocystis)
Genes are placed on KEGG's reference pathway by orthology. The organism may not use every step.
Only part of this genome's gene assignments is listed here.
Class: Human Diseases > Drug resistance: antimicrobial

Vancomycin (VCM) is a glycopeptide antibiotic agent that inhibits the synthesis of peptidolgycan in the production of bacterial cell walls. It is active in most Gram-positive bacteria and acts by binding to the D-Ala-D-Ala C-terminus of pentapeptide, thus blocking the addition of subunits to the peptidoglycan backbone. The resistance to VCM was first described among enterococci in the late 1980s in Europe. Subsequently, vancomycin-resistant enteococci (VRE) have been observed in many countries. The genes encoding resistance are carried on plasmids that can tranfer themselves from cell to cell and on tranponsons that can jump from plamids to the chromosome. Up to now, at least six resistance operon types are characterized, namely VanA, VanB, VanC, VanD, VanE and VanG. The VanA and VanB operons are detected on plasmids or in the chromosome, whereas the rest are found in the chromosome. In addition, Streptomyces, which is non-pathogenic, non-glycopeptide-producing actinomycete, also shows high-level resistance to VCM. In Streptomyces, novel genes (vanK and vanJ) are characterized with no counterparts found in the resistance clusters of pathogenic bacteria. The expression of vancomycin resistance pathway is induced by the VanS-VanR two component system, and D-Ala-D-Lac or D-Ala-D-Ser dipsipeptides are formed in place of D-Ala-D-Ala dipeptide. Thus, VCM cannot bind to pentadepsipeptide[D-Lac] or pentadepsipeptide[D-Ser]. The D-Ala-D-Lac variation shows high levels of resistance to VCM, especially in VanA type, wheras the D-Ala-D-Ser variation shows low levels of resistance. The modified pepidoglycan can interact with cross-linking enzymes (PBPs), thus cell wall is successfully formed.

Genes
- mraY (OGR47_13205): (GenBank) phospho-N-acetylmuramoyl-pentapeptide-transferase [K01000; EC 2.7.8.13]
- alr (OGR47_08855): (GenBank) alanine racemase [K01775; EC 5.1.1.1]
- OGR47_13170: D-alanine--D-alanine ligase [K01921; EC 6.3.2.4]
- OGR47_13210: UDP-N-acetylmuramoylalanyl-D-glutamyl-2,6-diaminopimelate--D-alanyl-D-alanine ligase [K01929; EC 6.3.2.10]
- murG (OGR47_13190): (GenBank) undecaprenyldiphospho-muramoylpentapeptide beta-N-acetylglucosaminyltransferase [K02563; EC 2.4.1.227]
- OGR47_10130: M15 family metallopeptidase [K08641; EC 3.4.13.22]
